# Alanine, aspartate and glutamate metabolism - Microvirga lotononidis
KEGG pathway mld00250
Organism: Microvirga lotononidis (Prokaryotes > Bacteria > Alphaproteobacteria > Microvirga)
Derived from the reference map by orthology, which does not show that the pathway is active here.
Class: Metabolism > Amino acid metabolism

[Reactions]
  Succinate semialdehyde => Succinate. Succinate semialdehyde + NAD+ + H2O <=> Succinate + NADH + H+ (R00713, EC 1.2.1.16). Catalysed by succinate-semialdehyde dehydrogenase / glutarate-semialdehyde dehydrogenase: U0023_03830.
  Succinate semialdehyde => Succinate. Succinate semialdehyde + NADP+ + H2O <=> Succinate + NADPH + H+ (R00714, EC 1.2.1.16, 1.2.1.79). Catalysed by succinate-semialdehyde dehydrogenase / glutarate-semialdehyde dehydrogenase: U0023_03830.
  L-Glutamate <=> Ammonia + 2-Oxoglutarate. L-Glutamate + NAD+ + H2O <=> 2-Oxoglutarate + Ammonia + NADH + H+ (R00243, EC 1.4.1.2). Catalysed by glutamate dehydrogenase: U0023_09240.
  L-Glutamate <=> Ammonia + 2-Oxoglutarate. L-Glutamate + NADP+ + H2O <=> 2-Oxoglutarate + Ammonia + NADPH + H+ (R00248, EC 1.4.1.13, 1.4.1.4). Catalysed by glutamate dehydrogenase (NADP+): U0023_30485, U0023_12165; glutamate synthase (NADPH) large chain: gltB (U0023_05330); glutamate synthase (NADPH) small chain: U0023_05335.
  L-Glutamine + 2-Oxoglutarate => L-Glutamate. 2 L-Glutamate + NADP+ <=> L-Glutamine + 2-Oxoglutarate + NADPH + H+ (R00114, EC 1.4.1.13). Catalysed by glutamate synthase (NADPH) large chain: gltB; glutamate synthase (NADPH) small chain: U0023_05335.
  L-Glutamate => L-Glutamine. ATP + L-Glutamate + Ammonia <=> ADP + Orthophosphate + L-Glutamine (R00253, EC 6.3.1.2). Catalysed by glutamine synthetase: glnA (U0023_21485), U0023_12575.
  L-Glutamine => Ammonia + L-Glutamate. L-Glutamine + H2O <=> L-Glutamate + Ammonia (R00256, EC 3.5.1.2, 6.3.5.5). Catalysed by carbamoyl-phosphate synthase large subunit: carB (U0023_14090); carbamoyl-phosphate synthase small subunit: carA (U0023_14135); phosphoribosylformylglycinamidine synthase subunit PurQ / glutaminase: purQ (U0023_05665).
  L-Glutamine => Carbamoyl phosphate. 2 ATP + L-Glutamine + HCO3- + H2O <=> 2 ADP + Orthophosphate + L-Glutamate + Carbamoyl phosphate (R00575, EC 6.3.5.5). Catalysed by carbamoyl-phosphate synthase large subunit: carB; carbamoyl-phosphate synthase small subunit: carA.
  L-Glutamine => D-Glucosamine 6-phosphate. L-Glutamine + D-Fructose 6-phosphate <=> L-Glutamate + D-Glucosamine 6-phosphate (R00768, EC 2.6.1.16). Catalysed by glutamine---fructose-6-phosphate transaminase (isomerizing): glmS (U0023_19545), U0023_24830, U0023_25285, U0023_25320, U0023_10690.
  L-Glutamine => 5-Phosphoribosylamine. 5-Phosphoribosylamine + Diphosphate + L-Glutamate <=> L-Glutamine + 5-Phospho-alpha-D-ribose 1-diphosphate + H2O (R01072, EC 2.4.2.14). Catalysed by amidophosphoribosyltransferase: purF (U0023_20955).
  (S)-1-Pyrroline-5-carboxylate <=> L-Glutamate. (S)-1-Pyrroline-5-carboxylate + NAD+ + 2 H2O <=> L-Glutamate + NADH + H+ (R00707, EC 1.2.1.88). Catalysed by RHH-type transcriptional regulator, proline utilization regulon repressor / proline dehydrogenase / delta 1-pyrroline-5-carboxylate dehydrogenase: putA (U0023_09800).
  (S)-1-Pyrroline-5-carboxylate <=> L-Glutamate. (S)-1-Pyrroline-5-carboxylate + NADP+ + 2 H2O <=> L-Glutamate + NADPH + H+ (R00708, EC 1.2.1.88). Catalysed by RHH-type transcriptional regulator, proline utilization regulon repressor / proline dehydrogenase / delta 1-pyrroline-5-carboxylate dehydrogenase: putA.
  L-Aspartate <=> Oxaloacetate. L-Aspartate + 2-Oxoglutarate <=> Oxaloacetate + L-Glutamate (R00355, EC 2.6.1.1). Catalysed by aspartate aminotransferase: U0023_24135, U0023_14030.
  L-Aspartate => Oxaloacetate. L-Aspartate + H2O + Oxygen <=> Oxaloacetate + Ammonia + Hydrogen peroxide (R00357, EC 1.4.3.16). Catalysed by L-aspartate oxidase: U0023_23980.
  L-Asparagine => L-Aspartate. L-Asparagine + H2O <=> L-Aspartate + Ammonia (R00485, EC 3.5.1.1). Catalysed by L-asparaginase / beta-aspartyl-peptidase: U0023_18605.
  L-Aspartate <=> L-Asparagine. ATP + L-Aspartate + L-Glutamine + H2O <=> AMP + Diphosphate + L-Asparagine + L-Glutamate (R00578, EC 6.3.5.4). Catalysed by asparagine synthase (glutamine-hydrolysing): asnB (U0023_19715), asnB (U0023_05815).
  L-Aspartate => N6-(1,2-Dicarboxyethyl)-AMP. GTP + IMP + L-Aspartate <=> GDP + Orthophosphate + N6-(1,2-Dicarboxyethyl)-AMP (R01135, EC 6.3.4.4). Catalysed by adenylosuccinate synthase: U0023_03975.
  N6-(1,2-Dicarboxyethyl)-AMP => Fumarate. N6-(1,2-Dicarboxyethyl)-AMP <=> Fumarate + AMP (R01083, EC 4.3.2.2). Catalysed by adenylosuccinate lyase: purB (U0023_17390).
  L-Aspartate => N-Carbamoyl-L-aspartate. Carbamoyl phosphate + L-Aspartate <=> Orthophosphate + N-Carbamoyl-L-aspartate (R01397, EC 2.1.3.2). Catalysed by aspartate carbamoyltransferase catalytic subunit: U0023_21215.
  L-Aspartate => N-(L-Arginino)succinate. ATP + L-Citrulline + L-Aspartate <=> AMP + Diphosphate + N-(L-Arginino)succinate (R01954, EC 6.3.4.5). Catalysed by argininosuccinate synthase: U0023_07535.
  N-(L-Arginino)succinate => Fumarate. N-(L-Arginino)succinate <=> Fumarate + L-Arginine (R01086, EC 4.3.2.1). Catalysed by argininosuccinate lyase: argH (U0023_25410), argH (U0023_31310), argH (U0023_04695), argH (U0023_06100).
